# Glycerolipid metabolism - Falsirhodobacter algicola
KEGG pathway fap00561
Organism: Falsirhodobacter algicola (Prokaryotes > Bacteria > Alphaproteobacteria > Falsirhodobacter)
Genes are placed on KEGG's reference pathway by orthology. The organism may not use every step.
Only part of this genome's gene assignments is listed here.
Class: Metabolism > Lipid metabolism

Reactions:
sn-Glycerol 3-phosphate => 1-Acyl-sn-glycerol 3-phosphate. sn-Glycerol 3-phosphate + Acyl-CoA <=> 1-Acyl-sn-glycerol 3-phosphate + CoA (R00851, EC 2.3.1.15). Catalysed by glycerol-3-phosphate O-acyltransferase: GR316_00415.
1-Acyl-sn-glycerol 3-phosphate => Phosphatidate. Phosphatidate + CoA <=> 1-Acyl-sn-glycerol 3-phosphate + Acyl-CoA (R02241, EC 2.3.1.51). Catalysed by 1-acyl-sn-glycerol-3-phosphate acyltransferase: GR316_06295.
Glycerol => sn-Glycerol 3-phosphate. ATP + Glycerol <=> ADP + sn-Glycerol 3-phosphate (R00847, EC 2.7.1.30). Catalysed by glycerol kinase: glpK (GR316_00110).
Acyl phosphate + sn-Glycerol 3-phosphate => 1-Acyl-sn-glycerol 3-phosphate. Acyl phosphate + sn-Glycerol 3-phosphate <=> 1-Acyl-sn-glycerol 3-phosphate + Orthophosphate (R12241, EC 2.3.1.275). Catalysed by acyl phosphate:glycerol-3-phosphate acyltransferase: plsY (GR316_10395).
Digalactosyl-diacylglycerol => 1,2-Diacyl-3-beta-D-galactosyl-sn-glycerol. Digalactosyl-diacylglycerol + H2O <=> 1,2-Diacyl-3-beta-D-galactosyl-sn-glycerol + D-Galactose (R04470, EC 3.2.1.22). Catalysed by alpha-galactosidase: GR316_12440.
Acyl-[acyl-carrier protein] => Acyl phosphate. Acyl-[acyl-carrier protein] + Orthophosphate <=> Acyl phosphate + Acyl-carrier protein (R12240, EC 2.3.1.274). Catalysed by phosphate acyltransferase: plsX (GR316_04535).
